# alpha-Linolenic acid metabolism - Aromatoleum aromaticum
KEGG pathway eba00592
Organism: Aromatoleum aromaticum (Prokaryotes > Bacteria > Betaproteobacteria > Aromatoleum)
Projected from a reference pathway through KEGG orthologs, so not all of it need apply to this organism.
Class: Metabolism > Lipid metabolism

Reactions:
  3-Oxo-OPC8-CoA => OPC6-CoA. OPC6-CoA + Acetyl-CoA <=> CoA + 3-Oxo-OPC8-CoA (R07891, EC 2.3.1.16). Catalysed by acetyl-CoA acyltransferase: ebA2314, ditO (p2A394).
  3-Oxo-OPC6-CoA => OPC4-CoA. OPC4-CoA + Acetyl-CoA <=> CoA + 3-Oxo-OPC6-CoA (R07895, EC 2.3.1.16). Catalysed by acetyl-CoA acyltransferase: ebA2314, ditO.
  3-Oxo-OPC4-CoA => (+)-7-Isojasmonic acid CoA. (+)-7-Isojasmonic acid CoA + Acetyl-CoA <=> CoA + 3-Oxo-OPC4-CoA (R07899, EC 2.3.1.16). Catalysed by acetyl-CoA acyltransferase: ebA2314, ditO.
  Phosphatidylcholine => (9Z,12Z,15Z)-Octadecatrienoic acid. Phosphatidylcholine + H2O <=> 1-Acyl-sn-glycero-3-phosphocholine + (9Z,12Z,15Z)-Octadecatrienoic acid (R07859, EC 3.1.1.4). Catalysed by phospholipase A1/A2: ebA4393.
  Phosphatidylcholine => (9Z,12Z,15Z)-Octadecatrienoic acid. Phosphatidylcholine + H2O <=> 2-Acyl-sn-glycero-3-phosphocholine + (9Z,12Z,15Z)-Octadecatrienoic acid (R07860, EC 3.1.1.32). Catalysed by phospholipase A1/A2: ebA4393.
